Cationic antimicrobial peptide (CAMP) resistance - Dolosigranulum savutiense
KEGG pathway dst01503
Organism: Dolosigranulum savutiense (Prokaryotes > Bacteria > Bacilli > Dolosigranulum)
Derived from the reference map by orthology, which does not show that the pathway is active here.
Only part of this genome's gene assignments is listed here.
Class: Human Diseases > Drug resistance: antimicrobial

Genes
VUQ06_00055: N-acetylmuramoyl-L-alanine amidase [K01448; EC 3.5.1.28]
